Pathway: Degradation of flavonoids - Metabacillus sediminilitoris
KEGG pathway msem00946
Organism: Metabacillus sediminilitoris (Prokaryotes > Bacteria > Bacilli > Metabacillus)
Derived from the reference map by orthology, which does not show that the pathway is active here.
Class: Metabolism > Biosynthesis of other secondary metabolites

[Reactions]
- Daidzin => Daidzein. Daidzin + H2O <=> Daidzein + beta-D-Glucose (R13051, EC 3.2.1.21). Catalysed by beta-glucosidase: GMB29_01500, GMB29_06245, GMB29_08040, GMB29_09575, GMB29_09605, GMB29_09615, bglX (GMB29_25085).
- Genistin => Genistein. Genistin + H2O <=> Genistein + beta-D-Glucose (R13052, EC 3.2.1.21). Catalysed by beta-glucosidase: GMB29_01500, GMB29_06245, GMB29_08040, GMB29_09575, GMB29_09605, GMB29_09615, bglX.
- Isoquercitrin => Quercetin. Isoquercitrin + H2O <=> Quercetin + beta-D-Glucose (R13065, EC 3.2.1.21). Catalysed by beta-glucosidase: GMB29_01500, GMB29_06245, GMB29_08040, GMB29_09575, GMB29_09605, GMB29_09615, bglX.
- Naringenin 7-O-beta-D-glucoside => Naringenin. Naringenin 7-O-beta-D-glucoside + H2O <=> Naringenin + beta-D-Glucose (R13081, EC 3.2.1.21). Catalysed by beta-glucosidase: GMB29_01500, GMB29_06245, GMB29_08040, GMB29_09575, GMB29_09605, GMB29_09615, bglX.
